Organism: Gossypium arboreum
Source: PlantGSEA

Genes (108):
Cotton_A_00229 Cotton_A_00234 Cotton_A_00847 Cotton_A_01136 Cotton_A_01139 Cotton_A_01549 Cotton_A_01574 Cotton_A_02002 Cotton_A_02219 Cotton_A_02312 Cotton_A_02390 Cotton_A_03695 Cotton_A_03720 Cotton_A_04059 Cotton_A_05883 Cotton_A_05885 Cotton_A_05886 Cotton_A_05992 Cotton_A_06695 Cotton_A_07012 Cotton_A_08173 Cotton_A_08899 Cotton_A_08946 Cotton_A_08947 Cotton_A_09824
Cotton_A_09825 Cotton_A_10016 Cotton_A_10678 Cotton_A_10679 Cotton_A_11361 Cotton_A_11397 Cotton_A_11409 Cotton_A_11634 Cotton_A_12028 Cotton_A_13098 Cotton_A_13720 Cotton_A_13941 Cotton_A_14219 Cotton_A_14570 Cotton_A_15767 Cotton_A_16090 Cotton_A_16301 Cotton_A_16398 Cotton_A_17731 Cotton_A_17802 Cotton_A_19228 Cotton_A_19310 Cotton_A_19331 Cotton_A_19529 Cotton_A_19752
Cotton_A_19761 Cotton_A_19792 Cotton_A_20149 Cotton_A_20356 Cotton_A_20612 Cotton_A_21018 Cotton_A_22044 Cotton_A_22189 Cotton_A_22600 Cotton_A_22856 Cotton_A_22981 Cotton_A_23156 Cotton_A_23658 Cotton_A_23659 Cotton_A_23828 Cotton_A_23845 Cotton_A_24186 Cotton_A_24189 Cotton_A_24666 Cotton_A_24730 Cotton_A_24851 Cotton_A_24921 Cotton_A_25109 Cotton_A_25555 Cotton_A_26060
Cotton_A_26963 Cotton_A_27983 Cotton_A_28364 Cotton_A_28699 Cotton_A_28758 Cotton_A_29261 Cotton_A_29262 Cotton_A_29263 Cotton_A_29264 Cotton_A_29265 Cotton_A_29508 Cotton_A_29752 Cotton_A_30051 Cotton_A_31218 Cotton_A_31899 Cotton_A_31948 Cotton_A_32670 Cotton_A_33035 Cotton_A_33458 Cotton_A_33570 Cotton_A_33609 Cotton_A_33932 Cotton_A_36316 Cotton_A_36339 Cotton_A_36596
Cotton_A_37890 Cotton_A_38284 Cotton_A_38449 Cotton_A_38947 Cotton_A_40306 Cotton_A_40341 Cotton_A_40786 Cotton_A_40834

Set: TRANSCRIPTION_REGULATOR_Orphans
Orphans Transcription Regulator
